MapMan bin: Cell cycle organisation > mitosis and meiosis > meiotic recombination > meiotic double strand break initiation > meiotic topoisomerase-VI complex > accessory component RHL1
Species: Secale cereale
Database: MapMan bin assignment (PLAZA 5.0)
Identifier: 13.3.5.2.1.4
Parent bin: Cell cycle organisation > mitosis and meiosis > meiotic recombination > meiotic double strand break initiation > meiotic topoisomerase-VI complex

Genes assigned to this bin (1):
- GWHGASIY036094
